A KEGG organism pathway
Organism: Bradyrhizobium commune (Prokaryotes > Bacteria > Alphaproteobacteria > Bradyrhizobium)
Derived from the reference map by orthology, which does not show that the pathway is active here.

Interactions and regulation (reference wiring, genes placed by orthology):
- Key: -> activation, -| inhibition, => induced expression, =| repressed expression, --- binding, -+- dissociation, ..> indirect effect, -/- lost interaction, ... state change.
- IC761_05640 [acrA]/IC761_06985 [acrA] --- IC761_05645 [acrB]/IC761_06980 [acrB]
- the complex of IC761_05640 [acrA]/IC761_06985 [acrA] + IC761_05645 [acrB]/IC761_06980 [acrB] --- IC761_24270 [tolC]/IC761_18465 [tolC]
- lpxA -> KDO2-lipid A

Genes:
- IC761_35320: N-acetylmuramoyl-L-alanine amidase [K01448; EC 3.5.1.28]
- IC761_19775: N-acetylmuramoyl-L-alanine amidase [K01448; EC 3.5.1.28]
- IC761_23860: Do family serine endopeptidase [K04771; EC 3.4.21.107]
- IC761_26330: Do family serine endopeptidase [K04771; EC 3.4.21.107]
- IC761_09515: Do family serine endopeptidase [K04771; EC 3.4.21.107]
- IC761_05640: efflux RND transporter periplasmic adaptor subunit [K03585]
- IC761_06985: efflux RND transporter periplasmic adaptor subunit [K03585]
- IC761_05645: multidrug efflux RND transporter permease subunit [K18138]
- IC761_06980: multidrug efflux RND transporter permease subunit [K18138]
- IC761_24270: TolC family outer membrane protein [K12340]
- IC761_18465: TolC family outer membrane protein [K12340]
- lpxA (IC761_16880): acyl-ACP--UDP-N-acetylglucosamine O-acyltransferase [K00677; EC 2.3.1.129]
- IC761_27810: hypothetical protein [K03739]

The pathway described above: Cationic antimicrobial peptide (CAMP) resistance - Bradyrhizobium commune
KEGG pathway bcou01503
Class: Human Diseases > Drug resistance: antimicrobial
